iWV1314 (panAsp-GEM): Transport, peroxisomal membrane
Organism: Aspergillus oryzae
19 reactions and 5 genes.

1. CO2 peroxisomal membrane transport
   CO2 [compartment p] <=> CO2 [cytosol]

2. H2O peroxisomal membrane transport
   H2O [compartment p] <=> H2O [cytosol]

3. O2 peroxisomal membrane transport
   oxygen [compartment p] <=> oxygen [cytosol]

4. Isocitrate/malate peroxisomal membrane transport
   isocitrate [cytosol] + (S)-malate [compartment p] => (S)-malate [cytosol] + isocitrate [compartment p]

5. Succinate peroxisomal membrane transport
   succinate [compartment p] <=> succinate [cytosol]

6. Malic acid transport protein
   (S)-malate [compartment p] => (S)-malate [cytosol]
   Genes: AO090005000361

7. 3-hydroxy-isobutyrate peroxisomal membrane transport
   5-hydroxyisourate [compartment p] <=> 5-hydroxyisourate [cytosol]

8. 2-oxoglutarate peroxisomal membrane transport
   2-oxoglutarate [compartment p] => 2-oxoglutarate [cytosol]

9. Allantoate transporter
   allantoate [compartment p] <=> allantoate [cytosol]
   Genes: AO090003000496

10. Allantoate transporter
   allantoate [compartment p] <=> allantoate [cytosol]
   Genes: AO090009000507

11. Urea active transporter
   urea [compartment p] <=> urea [cytosol]
   Genes: AO090003000854

12. Urea active transporter
   urea [compartment p] <=> urea [cytosol]
   Genes: AO090003001423

13. Pyruvate peroxisomal membrane transport
   pyruvate [compartment p] => pyruvate [cytosol]

14. Propanoyl-CoA peroxisomal membrane transport
   propionyl-CoA [compartment p] <=> propionyl-CoA [cytosol]

15. Glycoaldehyde peroxisomal membrane transport
   glycoaldehyde [compartment p] <=> glycoaldehyde [cytosol]

16. Oxaloacetate peroxisomal membrane transport
   oxaloacetate [compartment p] <=> oxaloacetate [cytosol]

17. Xanthine peroxisomal membrane transport
   xanthine [compartment p] <=> xanthine [cytosol]

18. Ureidoglycolate peroxisomal membrane transport
   (-)-ureidoglycolate [cytosol] => (-)-ureidoglycolate [compartment p]

19. H2O2 peroxisomal membrane transport
   hydrogen peroxide [compartment p] <=> hydrogen peroxide [cytosol]

Genes: AO090005000361, AO090003000496, AO090009000507, AO090003000854, AO090003001423